# Phosphotransferase system (PTS) - Stigmatella aurantiaca
KEGG pathway sur02060
Organism: Stigmatella aurantiaca (Prokaryotes > Bacteria > Myxococcota > Stigmatella)
Derived from the reference map by orthology, which does not show that the pathway is active here.
Class: Environmental Information Processing > Membrane transport

## Interactions and regulation (reference wiring, genes placed by orthology)
Key: -> activation, -| inhibition, => induced expression, =| repressed expression, --- binding, -+- dissociation, ..> indirect effect, -/- lost interaction, ... state change.
ptsI -> ptsH (phosphorylation)
ptsH -> nagE; the complex of STAUR_7339 [manZ] + STAUR_7342 [manXa] (phosphorylation)
The complex of STAUR_7339 [manZ] + STAUR_7342 [manXa] is linked to D-Mannose 6-phosphate (relation type not given)
nagE is linked to N-Acetyl-D-glucosamine 6-phosphate (relation type not given)
ptsI -> ptsH group (ptsH, STAUR_2094 [fruB], STAUR_4529 [fruB], STAUR_5312 [fruB]) (phosphorylation)
ptsH group -> STAUR_4531 [fruA] (phosphorylation)
D-Mannose is linked to the complex of STAUR_7339 [manZ] + STAUR_7342 [manXa] (relation type not given)
pfkB is linked to beta-D-Fructose 1,6-bisphosphate (relation type not given)
N-Acetyl-D-glucosamine is linked to nagE (relation type not given)
Nitrogen is linked to STAUR_0216 [ptsN]/STAUR_1137 [ptsN]/STAUR_1619 [ptsN] (relation type not given)

## Genes
ptsI (STAUR_7337): Phosphoenolpyruvate-protein phosphotransferase PtsI [K08483; EC 2.7.3.9]
ptsH (STAUR_7338): Phosphocarrier protein HPR [K02784]
nagE (STAUR_5313): Pts system, N-acetylglucosamine-specific iibc component [K02804; EC 2.7.1.193]
STAUR_7342: PTS system, mannose/fructose/sorbose family, IIA component [K02793; EC 2.7.1.191]
STAUR_7339: PTS system, mannose/fructose/sorbose family, IID component [K02796]
STAUR_2094: Phosphoenolpyruvate-protein phosphotransferase [K23993; EC 2.7.3.9, 2.7.1.202]
STAUR_4529: Phosphoenolpyruvate-protein, phosphotransferase [K23993; EC 2.7.3.9, 2.7.1.202]
STAUR_5312: Phosphoenolpyruvate-protein phosphotransferase [K23993; EC 2.7.3.9, 2.7.1.202]
STAUR_4531: Phosphotransferase system, fructose IIC component [K02770; EC 2.7.1.202]
pfkB (STAUR_4530): 1-phosphofructokinase [K00882; EC 2.7.1.56]
STAUR_0216: PTS system, IIA component [K02806; EC 2.7.1.-]
STAUR_1137: transcriptional regulator [K02806; EC 2.7.1.-]
STAUR_1619: PTS system, IIA component [K02806; EC 2.7.1.-]
